Protoheme biosynthesis in Calidifontibacter indicus

Class: Porphyrin-containing compound metabolism. Proteins placed by automatic annotation (unreviewed entries).

Member: coproporphyrinogen III oxidase (coproporphyrin-forming) (EC 1.3.3.15). Genes: DFJ65_2422 (A0A3D9UXQ5)
  coproporphyrinogen III + 3 O2 = coproporphyrin III + 3 H2O2 [RHEA:43436]
Member: coproporphyrin ferrochelatase (EC 4.99.1.9). Genes: cpfC (DFJ65_2452, A0A3D9UXT2)
  Fe-coproporphyrin III + 2 H(+) = coproporphyrin III + Fe(2+) [RHEA:49572]
